Monoterpenoid biosynthesis in Cohnella massiliensis
Subsystem of 1816691.3 (emmamglass/ProbioticsAndWomensHealth), a genome-scale metabolic model of Cohnella massiliensis. It holds 3 reactions and 1 gene.
The model file names no subsystems; reactions are grouped by the subsystem or pathway that their identifiers have in BiGG, VMH, KEGG or MetaCyc, so a group may be only a fragment of its pathway.

1. (-)-Limonene,NADPH:oxygen oxidoreductase (6-hydroxylating) (rxn01786_c), EC 1.14.13.48
   NADPH + O2 + H+ + Limonene -> (-)-trans-Carveol + H2O + NADP  (cytosol)
   Genes: ag:AAC25032

2. Carveol Dehydrogenase (rxn19263_c), EC 1.1.1.243
   NADP + (-)-trans-Carveol <-> Carvol + NADPH + H+  (cytosol)
   Genes: ag:AAC25032

3. (-)-Limonene,NADPH:oxygen oxidoreductase (7-hydroxylating) (rxn01788_c), EC 1.14.13.49
   NADPH + O2 + H+ + Limonene -> Perillyl alcohol + H2O + NADP  (cytosol)
   Genes: ag:AAC25032